A KEGG organism pathway
Organism: Streptomyces globisporus (Prokaryotes > Bacteria > Actinomycetota > Streptomyces)
Projected from a reference pathway through KEGG orthologs, so not all of it need apply to this organism.

Reaction sequence 1 (genes listed for only part of it)
1. D-Glucose 1-phosphate => UDP-glucose. UTP + D-Glucose 1-phosphate <=> Diphosphate + UDP-glucose (R00289, EC 2.7.7.9). Catalysed by UTP--glucose-1-phosphate uridylyltransferase: WQO_14015.
2. UDP-glucose => Amylose. UDP-glucose + Amylose <=> UDP + Amylose (R00292, EC 2.4.1.11). Catalysed by glycogen synthase: WQO_10755.
3. From the substrate of step 1: D-Glucose 1-phosphate => ADP-glucose. ATP + D-Glucose 1-phosphate <=> Diphosphate + ADP-glucose (R00948, EC 2.7.7.27). Catalysed by glucose-1-phosphate adenylyltransferase: WQO_31765.
4. ADP-glucose => Amylose. Reaction R02421. No gene is listed for this step.
5. Amylose <=> Starch (R02110, EC 2.4.1.18). Catalysed by 1,4-alpha-glucan branching enzyme: WQO_24990.

Reaction sequence 2 (genes listed for only part of it)
1. D-Glucose 1-phosphate => ADP-glucose. Reaction R00948 (WQO_31765), as in step 3 of reaction sequence 1.
2. ADP-glucose => Amylose. Reaction R02421. No gene is listed for this step.
3. Amylose => Starch. Reaction R02110 (WQO_24990), as in step 5 of reaction sequence 1.
4. Starch => Maltodextrin. Starch + n H2O <=> (n+1) Maltodextrin (R11261, EC 3.2.1.68). Catalysed by isoamylase: WQO_25075, WQO_28155.
5. Maltodextrin <=> 1-alpha-D-[(1->4)-alpha-D-Glucosyl](n-1)-alpha-D-glucopyranoside (R01824, EC 5.4.99.15). Catalysed by (1->4)-alpha-D-glucan 1-alpha-D-glucosylmutase: WQO_28150.
6. 1-alpha-D-[(1->4)-alpha-D-Glucosyl](n-1)-alpha-D-glucopyranoside => alpha,alpha-Trehalose. 1-alpha-D-[(1->4)-alpha-D-Glucosyl](n-1)-alpha-D-glucopyranoside + H2O <=> alpha,alpha-Trehalose + Maltodextrin (R11256, EC 3.2.1.141). Catalysed by maltooligosyltrehalose trehalohydrolase: WQO_28115.

Reaction sequence 3
1. Starch => D-Glucose 1-phosphate. Starch + Orthophosphate <=> Amylose + D-Glucose 1-phosphate (R02111, EC 2.4.1.1). Catalysed by glycogen phosphorylase: WQO_25010; 4-alpha-glucanotransferase: WQO_11065.
2. D-Glucose 1-phosphate <=> D-Glucose 6-phosphate (R08639, EC 5.4.2.2). Catalysed by phosphoglucomutase: WQO_01375.

Further reactions
D-Glucose => D-Glucose 6-phosphate. ATP + D-Glucose <=> ADP + D-Glucose 6-phosphate (R00299, EC 2.7.1.2). Catalysed by glucokinase: WQO_02430, WQO_08430, WQO_15320, WQO_28885.
D-Glucose 6-phosphate <=> D-Fructose 6-phosphate (R00771, EC 5.3.1.9). Catalysed by glucose-6-phosphate isomerase: WQO_07450.
UDP-glucose + D-Glucose 6-phosphate => alpha,alpha'-Trehalose 6-phosphate. UDP-glucose + alpha-D-Glucose 6-phosphate <=> UDP + alpha,alpha'-Trehalose 6-phosphate (R02737, EC 2.4.1.15). Catalysed by trehalose 6-phosphate synthase: WQO_19540.
alpha,alpha'-Trehalose 6-phosphate => alpha,alpha-Trehalose. alpha,alpha'-Trehalose 6-phosphate + H2O <=> alpha,alpha-Trehalose + Orthophosphate (R02778, EC 3.1.3.12). Catalysed by trehalose 6-phosphate phosphatase: WQO_19535.
alpha,alpha-Trehalose => alpha,alpha'-Trehalose 6-phosphate. alpha,alpha-Trehalose + Protein N(pi)-phospho-L-histidine <=> alpha,alpha'-Trehalose 6-phosphate + Protein histidine (R02780, EC 2.7.1.201). Catalysed by sugar PTS system EIIA component: WQO_04735.
D-Glucose 1-phosphate + ADP-glucose => alpha-Maltose 1-phosphate. ADP-glucose + D-Glucose 1-phosphate <=> ADP + alpha-Maltose 1-phosphate (R11530, EC 2.4.1.342). Catalysed by alpha-maltose-1-phosphate synthase: WQO_31760.
alpha-Maltose 1-phosphate => Amylose. alpha-Maltose 1-phosphate + Amylose(n) <=> Orthophosphate + Amylose(n+2) (R09994, EC 2.4.99.16). Catalysed by starch synthase (maltosyl-transferring): WQO_25005.
Cellobiose => D-Glucose. Cellobiose + H2O <=> 2 D-Glucose (R00306, EC 3.2.1.21). Catalysed by beta-glucosidase: WQO_20120, WQO_25605; beta-glucosidase: WQO_11845, WQO_19665, WQO_23375, WQO_25600, WQO_28120, WQO_31410.
6-Phospho-beta-D-glucosyl-(1,4)-D-glucose => D-Glucose 6-phosphate + D-Glucose. 6-Phospho-beta-D-glucosyl-(1,4)-D-glucose + H2O <=> D-Glucose + D-Glucose 6-phosphate (R00839, EC 3.2.1.86). Catalysed by 6-phospho-beta-glucosidase: WQO_11110, WQO_30320.
Cellulose => Cellodextrin. Cellulose + H2O <=> Cellulose + Cellodextrin (R11307, EC 3.2.1.4). Catalysed by endoglucanase: WQO_05035, WQO_12040, WQO_23220, WQO_24880, WQO_24910, WQO_28580.
Cellodextrin => Cellobiose + D-Glucose. Cellodextrin + (n-2) H2O <=> (n-2) D-Glucose + Cellobiose (R02887, EC 3.2.1.21). Catalysed by beta-glucosidase: WQO_20120, WQO_25605; beta-glucosidase: WQO_11845, WQO_19665, WQO_23375, WQO_25600, WQO_28120, WQO_31410.
Cellodextrin <=> Cellobiose (R11308, EC 3.2.1.4). Catalysed by endoglucanase: WQO_05035, WQO_12040, WQO_23220, WQO_24880, WQO_24910, WQO_28580.
Starch <=> Dextrin + Maltose (R02112, EC 3.2.1.1). Catalysed by alpha-amylase: WQO_08900; maltose alpha-D-glucosyltransferase / alpha-amylase: WQO_25000.
Maltose => D-Glucose. Maltose + H2O <=> 2 D-Glucose (R00028, EC 3.2.1.20). Catalysed by alpha-glucosidase: WQO_00805, WQO_04755, WQO_08910.
Maltose <=> alpha,alpha-Trehalose (R01557, EC 5.4.99.16). Catalysed by maltose alpha-D-glucosyltransferase / alpha-amylase: WQO_25000.
Maltose => Maltose 6'-phosphate. Protein N(pi)-phospho-L-histidine + Maltose <=> Protein histidine + Maltose 6'-phosphate (R04111, EC 2.7.1.208). Catalysed by sugar PTS system EIIA component: WQO_04735.
Maltose => D-Glucose + Amylose. Amylose + n D-Glucose <=> n Maltose (R05196, EC 2.4.1.25). Catalysed by 4-alpha-glucanotransferase: WQO_11065.
Maltose => alpha-Maltose 1-phosphate. ATP + Maltose <=> ADP + alpha-Maltose 1-phosphate (R09945, EC 2.7.1.175). Catalysed by maltokinase: WQO_24995.
Maltodextrin => Maltose. Maltodextrin + H2O <=> Maltose (R11262, EC 3.2.1.1). Catalysed by alpha-amylase: WQO_08900; maltose alpha-D-glucosyltransferase / alpha-amylase: WQO_25000.
Sucrose => D-Glucose + D-Fructose. Sucrose + H2O <=> D-Fructose + D-Glucose (R00801, EC 3.2.1.20). Catalysed by alpha-glucosidase: WQO_00805, WQO_04755, WQO_08910.
D-Fructose => D-Fructose 6-phosphate. ATP + D-Fructose <=> ADP + D-Fructose 6-phosphate (R00760, EC 2.7.1.4). Catalysed by fructokinase: WQO_01925, WQO_32615.
Sucrose => Sucrose 6-phosphate. Sucrose + Protein N(pi)-phospho-L-histidine <=> Sucrose 6-phosphate + Protein histidine (R00811, EC 2.7.1.211). Catalysed by sucrose PTS system EIIBCA or EIIBC component: WQO_19725.
beta-D-Glucoside => D-Glucose. beta-D-Glucoside + H2O <=> D-Glucose + ROH (R03527, EC 3.2.1.21). Catalysed by beta-glucosidase: WQO_20120, WQO_25605; beta-glucosidase: WQO_11845, WQO_19665, WQO_23375, WQO_25600, WQO_28120, WQO_31410.

This pathway is Starch and sucrose metabolism - Streptomyces globisporus.
KEGG pathway sgb00500
Class: Metabolism > Carbohydrate metabolism

Modules complete in this genome
Glycogen biosynthesis, glucose-1P => glycogen/starch (M00854)
